Pyrimidine metabolism in Thermoanaerobacter uzonensis DSM 18761
Subsystem of EMBL GEMs Thermoanaerobacter uzonensis DSM 18761, a genome-scale metabolic model of Thermoanaerobacter uzonensis DSM 18761. It holds 3 reactions and 3 genes.
The model file names no subsystems; reactions are grouped by the subsystem or pathway that their identifiers have in BiGG, VMH, KEGG or MetaCyc, so a group may be only a fragment of its pathway.

1. DCMP deaminase, EC 3.5.4.12
   DCMP + H+ + H2O <-> DUMP + Ammonium  (cytosol)
   Genes: WP_072966886.1

2. Pyrimidine-nucleoside phosphorylase (cytosine), EC 2.4.2.2
   Cytosine + Alpha-D-Ribose 1-phosphate -> Cytidine + Phosphate  (cytosol)
   Genes: WP_072967052.1

3. Uridine kinase (ITP:Uridine), EC 2.7.1.48
   ITP + Uridine -> H+ + IDP + UMP  (cytosol)
   Genes: WP_072968287.1

Genes: WP_072966886.1, WP_072967052.1, WP_072968287.1